Aminobenzoate degradation in Halobacillus ihumii
Subsystem of 2686092.3 (emmamglass/ProbioticsAndWomensHealth), a genome-scale metabolic model of Halobacillus ihumii. It holds 8 reactions and 10 genes.
The model file names no subsystems; reactions are grouped by the subsystem or pathway that their identifiers have in BiGG, VMH, KEGG or MetaCyc, so a group may be only a fragment of its pathway.
The model names genes by KEGG entries, such as hmn:HM131_07465. These are probably homologs, not this organism's own genes.

1. rxn07541 (rxn07541_c), EC 1.7.1.-
   o-Nitrobenzoate + 2 NADPH + 2 H+ <-> o-Hydroxylaminobenzoate + H2O + 2 NADP  (cytosol)
   Genes: ag:BAF56676

2. 4-Nitrophenylphosphatase (rxn27618_c), EC 3.1.3.1, 3.1.3.2, 3.1.3.41
   4-Nitrophenyl phosphate + H2O <-> PNP + Phosphate  (cytosol)
   Genes: hmn:HM131_07465 or sba:Sulba_1823

3. 5-carboxyvanillate 5-carboxy-lyase (vanillate-forming) (rxn16138_c)
   4-Hydroxy-5-methoxy-1,3-benzenedicarboxylate + H+ -> Vanillate + CO2  (cytosol)
   Genes: ssy:SLG_07850

4. vanillin:NAD oxidoreductase (rxn03969_c), EC 1.2.1.67
   Vanillin + H2O + NAD <-> NADH + 2 H+ + Vanillate  (cytosol)
   Genes: pstg:E8M01_18255 or phr:C6569_00880

5. Acylamide aminohydrolase (rxn03869_c), EC 3.5.1.4
   Benzamide + H2O -> NH3 + Benzoate  (cytosol)
   Genes: lagg:B0E33_10030 or jeo:JMA_28960

6. (S)-2-Hydroxy-2-Phenylacetate:Acceptor 2-Oxidoreductase (rxn07479_c), EC 1.1.99.31
   (S)-Mandelate + FMN <-> Benzoylformate + FMNH2  (cytosol)
   Genes: bhm:D558_0941

7. Benzoyl phosphate phosphohydrolase (rxn01034_c), EC 3.6.1.7
   Benzoyl phosphate + H2O -> Phosphate + H+ + Benzoate  (cytosol)
   Genes: hmn:HM131_10960

8. Anthranilate,Nadph:Oxygen Oxidoreductase (3-Hydroxylating, Deaminating) (rxn00722_c), EC 1.14.13.35
   NADPH + O2 + 2 H+ + Anthranilate -> NADP + NH3 + 2,3-Dihydroxybenzoate  (cytosol)